Prpsap2
Organism: Mus musculus (translated from human by orthology)
Evidence: text mining, prediction, high-throughput screens or automatic expansion of pathway diagrams; not curated as such by hand
Identifier: Q8R574
Protein name: Phosphoribosyl pyrophosphate synthase-associated protein 2

Text-mined or predicted regulation:
- Transcription factors without a cited paper, each regulates transcription of Prpsap2: Cebpa [HOCOMOCO, PAZAR, DoRothEA confidence C]; Ebf1 [ENCODE-proximal]; Egr1, Esr1, Ets1, Fos, Hnf4a, Tfap2c [PAZAR, DoRothEA confidence D]